# RNA degradation - Rickettsia amblyommatis Ac37
KEGG pathway rab03018
Organism: Rickettsia amblyommatis Ac37 (Prokaryotes > Bacteria > Alphaproteobacteria > Rickettsia)
Derived from the reference map by orthology, which does not show that the pathway is active here.
Class: Genetic Information Processing > Folding, sorting and degradation

The correct processing, quality control and turnover of cellular RNA molecules are critical to many aspects in the expression of genetic information. In eukaryotes, two major pathways of mRNA decay exist and both pathways are initiated by poly(A) shortening of the mRNA. In the 5' to 3' pathway, this is followed by decapping which then permits the 5' to 3' exonucleolytic degradation of transcripts. In the 3' to 5' pathway, the exosome, a large multisubunit complex, plays a key role. The exosome exists in archaeal cells, too. In bacteria, endoribonuclease E, a key enzyme involved in RNA decay and processing, organizes a protein complex called degradosome. RNase E or R interacts with the phosphate-dependent exoribonuclease polynucleotide phosphorylase, DEAD-box helicases, and additional factors in the RNA-degrading complex.

Genes
AL573_02125: RNA pyrophosphohydrolase [K08311; EC 3.6.1.-]
AL573_02240: ribonuclease E [K08300; EC 3.1.26.12]
AL573_03890: polynucleotide phosphorylase/polyadenylase [K00962; EC 2.7.7.8]
AL573_06070: DEAD/DEAH box helicase [K05592; EC 5.6.2.7]
AL573_04090: transcription termination factor Rho [K03628]
AL573_03650: Pmetallo-beta-lactamase [K12574; EC 3.1.-.-]
dnaK (AL573_01725): molecular chaperone DnaK [K04043]
groEL (AL573_05790): molecular chaperone GroEL [K04077; EC 5.6.1.7]
AL573_00740: poly(A) polymerase [K00970; EC 2.7.7.19]
